Organism: Fictibacillus solisalsi. Proteins placed by automatic annotation (unreviewed entries).

Sub-pathway: 2-hydroxy-3-oxobutyl phosphate from D-ribulose 5-phosphate
Step 1 of 1: 3,4-dihydroxy-2-butanone-4-phosphate synthase (EC 4.1.99.12); GTP cyclohydrolase II (EC 3.5.4.25). Genes: ribBA (SAMN04488137_4204, A0A1H0ATD2)
  D-ribulose 5-phosphate = (2S)-2-hydroxy-3-oxobutyl phosphate + formate + H(+) [RHEA:18457]
  GTP + 4 H2O = 2,5-diamino-6-hydroxy-4-(5-phosphoribosylamino)-pyrimidine + formate + 2 phosphate + 3 H(+) [RHEA:23704]

Sub-pathway: 5-amino-6-(D-ribitylamino)uracil from GTP
Step 1 of 4: GTP cyclohydrolase II (EC 3.5.4.25). Genes: SAMN04488137_4180 (A0A1H0AS59)
  GTP + 4 H2O = 2,5-diamino-6-hydroxy-4-(5-phosphoribosylamino)-pyrimidine + formate + 2 phosphate + 3 H(+) [RHEA:23704]
Step 2 of 4: diaminohydroxyphosphoribosylaminopyrimidine deaminase (EC 3.5.4.26); 5-amino-6-(5-phosphoribosylamino)uracil reductase (EC 1.1.1.193). Genes: SAMN04488137_4181 (A0A1H0ASQ8)
  2,5-diamino-6-hydroxy-4-(5-phosphoribosylamino)-pyrimidine + H2O + H(+) = 5-amino-6-(5-phospho-D-ribosylamino)uracil + NH4(+) [RHEA:21868]
  5-amino-6-(5-phospho-D-ribitylamino)uracil + NADP(+) = 5-amino-6-(5-phospho-D-ribosylamino)uracil + NADPH + H(+) [RHEA:17845]

Sub-pathway: riboflavin from 2-hydroxy-3-oxobutyl phosphate and 5-amino-6-(D-ribitylamino)uracil
Step 1 of 2: 6,7-dimethyl-8-ribityllumazine synthase (EC 2.5.1.78). Genes: ribH (SAMN04488137_4205, A0A1H0ATW0)
  (2S)-2-hydroxy-3-oxobutyl phosphate + 5-amino-6-(D-ribitylamino)uracil = 6,7-dimethyl-8-(1-D-ribityl)lumazine + phosphate + 2 H2O + H(+) [RHEA:26152]

Pathway: riboflavin biosynthesis (cofactor biosynthesis) in Fictibacillus solisalsi.
